AGORA2 Bacillus halotolerans RRC 101: Tyrosine metabolism
Organism: Bacillus halotolerans RRC 101
4 reactions and 17 genes.

1. 3, 4-Dihydroxyphenylethyleneglycol:NAD+ Oxidoreductase, EC 1.1.1.1
   3,4-Dihydroxymandelaldehyde + H+ + NADH <=> 3,4-Dihydroxyphenylethyleneglycol + NAD+  (cytosol)
   Genes: L236_RS0113360 or L236_RS0109570 or WP_024121632.1 or WP_024120060.1 or WP_024121037.1 or WP_024122615.1

2. ATP:[protein]-L-tyrosine O-phosphotransferase (receptor-type)
   ATP + H+ + Protein tyrosine <=> Protein Tyrosine Phosphate + ADP  (cytosol)
   Genes: WP_038954138.1 or WP_024123030.1 or WP_024122568.1 or WP_024120278.1

3. Tyrosine Transaminase, EC 2.6.1.1, 2.6.1.5, 2.6.1.57, 2.6.1.9
   2-Oxoglutarate + L-tyrosine <=> 3-(4-hydroxyphenyl)pyruvate + L-glutamate  (cytosol)
   Genes: (WP_024121838.1 or WP_024120742.1 or WP_024120864.1 or L236_RS0110725) or L236_RS0104375 or (L236_RS0110850 and L236_RS0110850)

4. 4-Hydroxyphenylpyruvate:oxygen oxidoreductase (decarboxylating)
   2 3-(4-hydroxyphenyl)pyruvate + O2 => 2 4-hydroxyphenylacetate + 2 CO2  (cytosol)
   Genes: WP_024120269.1